A KEGG organism pathway
Organism: Acinetobacter towneri (Prokaryotes > Bacteria > other Gammaproteobacteria > Acinetobacter)
Projected from a reference pathway through KEGG orthologs, so not all of it need apply to this organism.

Reactions:
  1D-myo-Inositol 3-phosphate => myo-Inositol. 1D-myo-Inositol 3-phosphate + H2O <=> myo-Inositol + Orthophosphate (R01187, EC 3.1.3.25). Catalysed by myo-inositol-1(or 4)-monophosphatase: J4G44_01100.
  Inositol 1-phosphate => myo-Inositol. Inositol 1-phosphate + H2O <=> myo-Inositol + Orthophosphate (R01185, EC 3.1.3.25). Catalysed by myo-inositol-1(or 4)-monophosphatase: J4G44_01100.
  Glycerone phosphate => D-Glyceraldehyde 3-phosphate. D-Glyceraldehyde 3-phosphate <=> Glycerone phosphate (R01015, EC 5.3.1.1). Catalysed by triosephosphate isomerase (TIM): J4G44_04005.
  myo-Inositol 4-phosphate => myo-Inositol. myo-Inositol 4-phosphate + H2O <=> myo-Inositol + Orthophosphate (R01186, EC 3.1.3.25). Catalysed by myo-inositol-1(or 4)-monophosphatase: J4G44_01100.

The pathway described above: Inositol phosphate metabolism - Acinetobacter towneri
KEGG pathway atg00562
Class: Metabolism > Carbohydrate metabolism
